# Coenzyme metabolism > chlorophyll metabolism > chlorophyll biosynthesis > de novo phytyl-diphosphate biosynthesis > geranylgeranyl reductase (CHLP)

Organism: Micromonas commoda
Source: MapMan bin assignment (PLAZA 5.0)

Genes assigned to this bin (1):
- MCO13G586

Identifier: 7.13.1.8.1
Parent bin: Coenzyme metabolism > chlorophyll metabolism > chlorophyll biosynthesis > de novo phytyl-diphosphate biosynthesis
